# Carubv10026746m.g targets

Organism: Capsella rubella
Source: PlantRegMap
Method: promoter scan with the factor's binding motif, no further support

Genes with the motif in their promoter (482):
Carubv10015524m.g, Carubv10003344m.g, Carubv10013337m.g, Carubv10010816m.g, Carubv10004240m.g, Carubv10007284m.g, Carubv10025526m.g, Carubv10014766m.g, Carubv10006046m.g, Carubv10014169m.g, Carubv10011935m.g, Carubv10000522m.g, Carubv10024826m.g, Carubv10019959m.g, Carubv10016691m.g, Carubv10007364m.g, Carubv10025513m.g, Carubv10022028m.g, Carubv10016771m.g, Carubv10009658m.g, Carubv10018005m.g, Carubv10023449m.g, Carubv10003182m.g, Carubv10009377m.g, Carubv10016684m.g,
Carubv10009213m.g, Carubv10018680m.g, Carubv10007535m.g, Carubv10005674m.g, Carubv10008541m.g, Carubv10025685m.g, Carubv10002373m.g, Carubv10013503m.g, Carubv10014234m.g, Carubv10011257m.g, Carubv10025872m.g, Carubv10004697m.g, Carubv10009846m.g, Carubv10015854m.g, Carubv10006191m.g, Carubv10015938m.g, Carubv10017527m.g, Carubv10010523m.g, Carubv10008807m.g, Carubv10024812m.g, Carubv10022257m.g, Carubv10005649m.g, Carubv10024022m.g, Carubv10019022m.g, Carubv10008151m.g,
Carubv10024092m.g, Carubv10022219m.g, Carubv10015827m.g, Carubv10024895m.g, Carubv10017479m.g, Carubv10009689m.g, Carubv10023774m.g, Carubv10018456m.g, Carubv10026991m.g, Carubv10026084m.g, Carubv10021814m.g, Carubv10002618m.g, Carubv10001315m.g, Carubv10023545m.g, Carubv10011572m.g, Carubv10004855m.g, Carubv10002190m.g, Carubv10018767m.g, Carubv10024430m.g, Carubv10017943m.g, Carubv10009510m.g, Carubv10015447m.g, Carubv10021263m.g, Carubv10019875m.g, Carubv10000139m.g,
Carubv10008430m.g, Carubv10019413m.g, Carubv10013906m.g, Carubv10005517m.g, Carubv10017590m.g, Carubv10011578m.g, Carubv10024398m.g, Carubv10015658m.g, Carubv10010844m.g, Carubv10011807m.g, Carubv10003980m.g, Carubv10022437m.g, Carubv10014612m.g, Carubv10017365m.g, Carubv10023414m.g, Carubv10020368m.g, Carubv10008356m.g, Carubv10022097m.g, Carubv10006837m.g, Carubv10018661m.g, Carubv10018453m.g, Carubv10019789m.g, Carubv10013815m.g, Carubv10011460m.g, Carubv10023222m.g,
Carubv10015844m.g, Carubv10022825m.g, Carubv10020242m.g, Carubv10024190m.g, Carubv10000646m.g, Carubv10000006m.g, Carubv10004621m.g, Carubv10028118m.g, Carubv10001656m.g, Carubv10016753m.g, Carubv10003270m.g, Carubv10025280m.g, Carubv10007521m.g, Carubv10019097m.g, Carubv10022413m.g, Carubv10019557m.g, Carubv10017424m.g, Carubv10001260m.g, Carubv10018157m.g, Carubv10003838m.g, Carubv10006298m.g, Carubv10026085m.g, Carubv10014446m.g, Carubv10025179m.g, Carubv10018308m.g,
Carubv10009518m.g, Carubv10011286m.g, Carubv10004221m.g, Carubv10000146m.g, Carubv10007103m.g, Carubv10017695m.g, Carubv10013721m.g, Carubv10026564m.g, Carubv10004577m.g, Carubv10022808m.g, Carubv10019812m.g, Carubv10027866m.g, Carubv10024780m.g, Carubv10007605m.g, Carubv10009550m.g, Carubv10010258m.g, Carubv10008240m.g, Carubv10022453m.g, Carubv10006073m.g, Carubv10024790m.g, Carubv10013330m.g, Carubv10012152m.g, Carubv10024025m.g, Carubv10016817m.g, Carubv10001257m.g,
Carubv10015666m.g, Carubv10006258m.g, Carubv10023386m.g, Carubv10002764m.g, Carubv10025020m.g, Carubv10025152m.g, Carubv10026524m.g, Carubv10012788m.g, Carubv10021227m.g, Carubv10009586m.g, Carubv10028659m.g, Carubv10006390m.g, Carubv10022642m.g, Carubv10009389m.g, Carubv10009728m.g, Carubv10012980m.g, Carubv10020543m.g, Carubv10024243m.g, Carubv10016463m.g, Carubv10001301m.g, Carubv10007169m.g, Carubv10019157m.g, Carubv10003606m.g, Carubv10007503m.g, Carubv10022292m.g,
Carubv10002025m.g, Carubv10006486m.g, Carubv10021563m.g, Carubv10011360m.g, Carubv10019119m.g, Carubv10018616m.g, Carubv10024549m.g, Carubv10022850m.g, Carubv10000409m.g, Carubv10011894m.g, Carubv10008274m.g, Carubv10027263m.g, Carubv10001780m.g, Carubv10001744m.g, Carubv10010550m.g, Carubv10015539m.g, Carubv10026000m.g, Carubv10006630m.g, Carubv10002139m.g, Carubv10028645m.g, Carubv10027992m.g, Carubv10006650m.g, Carubv10019211m.g, Carubv10012203m.g, Carubv10007046m.g,
Carubv10021628m.g, Carubv10025419m.g, Carubv10027701m.g, Carubv10021210m.g, Carubv10015810m.g, Carubv10021680m.g, Carubv10004324m.g, Carubv10019827m.g, Carubv10010255m.g, Carubv10022086m.g, Carubv10002531m.g, Carubv10023135m.g, Carubv10017610m.g, Carubv10023314m.g, Carubv10021017m.g, Carubv10016307m.g, Carubv10015838m.g, Carubv10009110m.g, Carubv10002462m.g, Carubv10018989m.g, Carubv10020586m.g, Carubv10012779m.g, Carubv10002061m.g, Carubv10000990m.g, Carubv10017820m.g,
Carubv10001926m.g, Carubv10005718m.g, Carubv10024405m.g, Carubv10026963m.g, Carubv10002201m.g, Carubv10015115m.g, Carubv10009184m.g, Carubv10000097m.g, Carubv10007234m.g, Carubv10028058m.g, Carubv10015746m.g, Carubv10023351m.g, Carubv10016098m.g, Carubv10012001m.g, Carubv10028260m.g, Carubv10007726m.g, Carubv10025893m.g, Carubv10007228m.g, Carubv10006348m.g, Carubv10001478m.g, Carubv10017964m.g, Carubv10010133m.g, Carubv10013959m.g, Carubv10001229m.g, Carubv10010277m.g,
Carubv10018441m.g, Carubv10015281m.g, Carubv10018031m.g, Carubv10006178m.g, Carubv10021901m.g, Carubv10010007m.g, Carubv10008671m.g, Carubv10008745m.g, Carubv10005901m.g, Carubv10013044m.g, Carubv10015271m.g, Carubv10016943m.g, Carubv10000199m.g, Carubv10016909m.g, Carubv10006300m.g, Carubv10005631m.g, Carubv10028081m.g, Carubv10026916m.g, Carubv10028585m.g, Carubv10025443m.g, Carubv10014017m.g, Carubv10006988m.g, Carubv10016435m.g, Carubv10003262m.g, Carubv10022769m.g,
Carubv10015459m.g, Carubv10026368m.g, Carubv10015911m.g, Carubv10006912m.g, Carubv10000793m.g, Carubv10027327m.g, Carubv10025048m.g, Carubv10026834m.g, Carubv10002753m.g, Carubv10027266m.g, Carubv10012906m.g, Carubv10023066m.g, Carubv10011249m.g, Carubv10011627m.g, Carubv10014916m.g, Carubv10002100m.g, Carubv10015774m.g, Carubv10027317m.g, Carubv10016833m.g, Carubv10006926m.g, Carubv10022835m.g, Carubv10022274m.g, Carubv10016446m.g, Carubv10020803m.g, Carubv10010095m.g,
Carubv10020231m.g, Carubv10012656m.g, Carubv10012430m.g, Carubv10021273m.g, Carubv10001185m.g, Carubv10026062m.g, Carubv10012918m.g, Carubv10005671m.g, Carubv10026133m.g, Carubv10004639m.g, Carubv10027729m.g, Carubv10016179m.g, Carubv10026971m.g, Carubv10027027m.g, Carubv10023826m.g, Carubv10000170m.g, Carubv10010281m.g, Carubv10010115m.g, Carubv10023936m.g, Carubv10007150m.g, Carubv10018251m.g, Carubv10007886m.g, Carubv10006942m.g, Carubv10023706m.g, Carubv10023933m.g,
Carubv10015191m.g, Carubv10001623m.g, Carubv10014445m.g, Carubv10024406m.g, Carubv10017613m.g, Carubv10016680m.g, Carubv10026775m.g, Carubv10023170m.g, Carubv10006677m.g, Carubv10011772m.g, Carubv10023198m.g, Carubv10017570m.g, Carubv10007411m.g, Carubv10008813m.g, Carubv10024944m.g, Carubv10006020m.g, Carubv10015449m.g, Carubv10014454m.g, Carubv10009931m.g, Carubv10001318m.g, Carubv10028692m.g, Carubv10013600m.g, Carubv10016003m.g, Carubv10027724m.g, Carubv10022252m.g,
Carubv10028186m.g, Carubv10023904m.g, Carubv10020922m.g, Carubv10028026m.g, Carubv10006349m.g, Carubv10006460m.g, Carubv10018803m.g, Carubv10012460m.g, Carubv10009115m.g, Carubv10010843m.g, Carubv10016097m.g, Carubv10015477m.g, Carubv10009904m.g, Carubv10019547m.g, Carubv10013125m.g, Carubv10005208m.g, Carubv10023857m.g, Carubv10019730m.g, Carubv10002542m.g, Carubv10017376m.g, Carubv10026802m.g, Carubv10014937m.g, Carubv10013420m.g, Carubv10002706m.g, Carubv10003881m.g,
Carubv10027518m.g, Carubv10017076m.g, Carubv10023695m.g, Carubv10022656m.g, Carubv10004018m.g, Carubv10018660m.g, Carubv10018730m.g, Carubv10004356m.g, Carubv10010762m.g, Carubv10028141m.g, Carubv10013288m.g, Carubv10013560m.g, Carubv10001090m.g, Carubv10005790m.g, Carubv10022015m.g, Carubv10025593m.g, Carubv10028614m.g, Carubv10004297m.g, Carubv10000427m.g, Carubv10011633m.g, Carubv10015052m.g, Carubv10003491m.g, Carubv10008562m.g, Carubv10025282m.g, Carubv10024714m.g,
Carubv10000007m.g, Carubv10026655m.g, Carubv10023874m.g, Carubv10023608m.g, Carubv10015262m.g, Carubv10022375m.g, Carubv10028435m.g, Carubv10012049m.g, Carubv10027843m.g, Carubv10019507m.g, Carubv10000482m.g, Carubv10001824m.g, Carubv10026642m.g, Carubv10027669m.g, Carubv10015401m.g, Carubv10026118m.g, Carubv10017671m.g, Carubv10016271m.g, Carubv10023366m.g, Carubv10014046m.g, Carubv10021834m.g, Carubv10018350m.g, Carubv10025884m.g, Carubv10013275m.g, Carubv10012366m.g,
Carubv10021983m.g, Carubv10015581m.g, Carubv10018943m.g, Carubv10002933m.g, Carubv10010709m.g, Carubv10002901m.g, Carubv10015737m.g, Carubv10018224m.g, Carubv10012695m.g, Carubv10007647m.g, Carubv10027239m.g, Carubv10001410m.g, Carubv10003932m.g, Carubv10004616m.g, Carubv10011487m.g, Carubv10012211m.g, Carubv10014329m.g, Carubv10011316m.g, Carubv10016726m.g, Carubv10012635m.g, Carubv10009013m.g, Carubv10026495m.g, Carubv10020752m.g, Carubv10013939m.g, Carubv10007126m.g,
Carubv10003851m.g, Carubv10011140m.g, Carubv10024039m.g, Carubv10013479m.g, Carubv10026050m.g, Carubv10004829m.g, Carubv10012645m.g, Carubv10017418m.g, Carubv10020316m.g, Carubv10027334m.g, Carubv10015177m.g, Carubv10007954m.g, Carubv10025030m.g, Carubv10024554m.g, Carubv10019126m.g, Carubv10020775m.g, Carubv10027032m.g, Carubv10005560m.g, Carubv10016232m.g, Carubv10017895m.g, Carubv10009164m.g, Carubv10016674m.g, Carubv10000630m.g, Carubv10003188m.g, Carubv10021276m.g,
Carubv10021951m.g, Carubv10020375m.g, Carubv10004380m.g, Carubv10021288m.g, Carubv10022265m.g, Carubv10018852m.g, Carubv10026961m.g
